# Secondary metabolism > terpenoids > methylerythritol phosphate (MEP) pathway > 4-diphosphocytidyl-2-C-methyl-D-erythritol kinase

Organism: Allium sativum
Source: MapMan bin assignment (PLAZA 5.0)

Genes assigned to this bin (3):
- Asa1G00049
- Asa1G04678
- Asa5G05905

Identifier: 9.1.2.5
Parent bin: Secondary metabolism > terpenoids > methylerythritol phosphate (MEP) pathway
